Organism: Streptomyces reniochalinae. Proteins placed by automatic annotation (unreviewed entries).

Sub-pathway: L-histidine from 5-phospho-alpha-D-ribose 1-diphosphate
Step 1 of 9: ATP phosphoribosyltransferase (EC 2.4.2.17). Genes: hisG (DQ392_12360, A0A367EM93)
  1-(5-phospho-beta-D-ribosyl)-ATP + diphosphate = 5-phospho-alpha-D-ribose 1-diphosphate + ATP [RHEA:18473]
Step 2 of 9: phosphoribosyl-ATP diphosphatase (EC 3.6.1.31). Genes: hisE (DQ392_12365, A0A367EKV2)
  1-(5-phospho-beta-D-ribosyl)-ATP + H2O = 1-(5-phospho-beta-D-ribosyl)-5'-AMP + diphosphate + H(+) [RHEA:22828]
Step 3 of 9: phosphoribosyl-AMP cyclohydrolase (EC 3.5.4.19); phosphoribosyl-ATP diphosphatase (EC 3.6.1.31). Genes: hisI (DQ392_20705, A0A367EFX6)
  1-(5-phospho-beta-D-ribosyl)-5'-AMP + H2O = 1-(5-phospho-beta-D-ribosyl)-5-[(5-phospho-beta-D-ribosylamino)methylideneamino]imidazole-4-carboxamide [RHEA:20049]
  1-(5-phospho-beta-D-ribosyl)-ATP + H2O = 1-(5-phospho-beta-D-ribosyl)-5'-AMP + diphosphate + H(+) [RHEA:22828]
Step 4 of 9: 1-(5-phosphoribosyl)-5-[(5-phosphoribosylamino)methylideneamino]imidazole-4-carboxamide isomerase (EC 5.3.1.16); phosphoribosylanthranilate isomerase (EC 5.3.1.24). Genes: priA (DQ392_20770, A0A367EF97)
  1-(5-phospho-beta-D-ribosyl)-5-[(5-phospho-beta-D-ribosylamino)methylideneamino]imidazole-4-carboxamide = 5-[(5-phospho-1-deoxy-D-ribulos-1-ylimino)methylamino]-1-(5-phospho-beta-D-ribosyl)imidazole-4-carboxamide [RHEA:15469]
  N-(5-phospho-beta-D-ribosyl)anthranilate = 1-(2-carboxyphenylamino)-1-deoxy-D-ribulose 5-phosphate [RHEA:21540]
Step 5 of 9: imidazole glycerol-phosphate synthase (EC 4.3.2.10). Genes: hisF (DQ392_20760, A0A367EES1)
  5-[(5-phospho-1-deoxy-D-ribulos-1-ylimino)methylamino]-1-(5-phospho-beta-D-ribosyl)imidazole-4-carboxamide + L-glutamine = D-erythro-1-(imidazol-4-yl)glycerol 3-phosphate + 5-amino-1-(5-phospho-beta-D-ribosyl)imidazole-4-carboxamide + L-glutamate + H(+) [RHEA:24793]
Step 5 of 9: imidazole glycerol-phosphate synthase (EC 4.3.2.10); glutaminase (EC 3.5.1.2). Genes: hisH (DQ392_20775, A0A367EER1)
  5-[(5-phospho-1-deoxy-D-ribulos-1-ylimino)methylamino]-1-(5-phospho-beta-D-ribosyl)imidazole-4-carboxamide + L-glutamine = D-erythro-1-(imidazol-4-yl)glycerol 3-phosphate + 5-amino-1-(5-phospho-beta-D-ribosyl)imidazole-4-carboxamide + L-glutamate + H(+) [RHEA:24793]
  L-glutamine + H2O = L-glutamate + NH4(+) [RHEA:15889]
Step 6 of 9: imidazoleglycerol-phosphate dehydratase (EC 4.2.1.19). Genes: hisB (DQ392_20780, A0A367EGT6)
  D-erythro-1-(imidazol-4-yl)glycerol 3-phosphate = 3-(imidazol-4-yl)-2-oxopropyl phosphate + H2O [RHEA:11040]
Step 7 of 9: histidinol-phosphate transaminase (EC 2.6.1.9). Genes: hisC (DQ392_20785, A0A367EG65)
  L-histidinol phosphate + 2-oxoglutarate = 3-(imidazol-4-yl)-2-oxopropyl phosphate + L-glutamate [RHEA:23744]
Step 8 of 9: histidinol-phosphatase (EC 3.1.3.15); inositol-phosphate phosphatase (EC 3.1.3.25). Genes: hisN (DQ392_05835, A0A367EX34)
  L-histidinol phosphate + H2O = L-histidinol + phosphate [RHEA:14465]
  a myo-inositol phosphate + H2O = myo-inositol + phosphate [RHEA:24056]

Pathway: L-histidine biosynthesis (amino-acid biosynthesis) in Streptomyces reniochalinae.
